Organism: Gemella haemolysans ATCC 10379. Proteins placed by automatic annotation (unreviewed entries).

Other members. Genes: lspA (GEMHA0001_0567, C5NYM7)

Pathway: lipoprotein biosynthesis (signal peptide cleavage) (protein modification) in Gemella haemolysans ATCC 10379.
